Acinetobacter indicus FS42-2

Carbohydrate-active enzymes of this genome, by CAZy family (locus or protein name [GenBank protein]).
Taxonomy ID: 756892
Lineage: cellular organisms; Bacteria; Pseudomonadati; Pseudomonadota; Gammaproteobacteria; Moraxellales; Moraxellaceae; Acinetobacter
Glycoside Hydrolases (GH) in 12 proteins; GlycosylTransferases (GT) in 19 proteins; Carbohydrate Esterases (CE) in 3 proteins; Carbohydrate-Binding Modules (CBM) in 4 proteins

GH3 (1): FSC17_10980 (NagZ) [QIC76887.1]
GH23 (4): FSC17_03315 [QIC75610.1]; FSC17_03330 [QIC75613.1]; FSC17_01480 [QIC75301.1]; FSC17_06810 [QIC76177.1]
GH23+CBM50+CBM50+CBM50+CBM50+CBM50+CBM50+CBM50+CBM50 (1): FSC17_08720 [QIC76516.1]
GH25 (1): FSC17_00065 [QIC75044.1]
GH103 (2): FSC17_08470 (MltB) [QIC76478.1]; FSC17_13435 [QIC77288.1]
GHnc (2): FSC17_03880 (MltG) [QIC75713.1]; FSC17_08475 [QIC76479.1]
GT2 (5): FSC17_09905 (PgaC) [QIC76720.1]; FSC17_03095 (PgaC) [QIC75571.1]; FSC17_02315 [QIC75443.1]; FSC17_10595 (fragment) [QIC76831.1]; FSC17_13695 (fragment) [QIC77320.1]
GT4 (1): FSC17_01785 [QIC75349.1]
GT19 (1): FSC17_05735 (LpxB) [QIC75990.1]
GT20 (1): FSC17_02295 [QIC75439.1]
GT28 (1): FSC17_12560 (MurG) [QIC77149.1]
GT30 (1): FSC17_12445 [QIC77126.1]
GT51 (3): FSC17_08255 (MrcB) [QIC76440.1]; FSC17_09115 (MtgA) [QIC76583.1]; FSC17_11915 (PonA) [QIC77038.1]
GT52 (1): FSC17_13685 (fragment) [QIC77318.1]
GT81 (1): FSC17_04410 [QIC75795.1]
GT102 (1): FSC17_10600 (fragment) [QIC76832.1]
GT119 (2): FSC17_07125 (RodA) [QIC76234.1]; FSC17_00290 (FtsW) [QIC75089.1]
GTnc (1): FSC17_13690 (fragment) [QIC77319.1]
CE4 (1): FSC17_12705 (PuuE) [QIC77172.1]
CE4+GH153 (1): FSC17_09910 (PgaB) [QIC76721.1]
CE11 (1): FSC17_12530 [QIC77143.1]
CBM50 (2): FSC17_14385 [QIC77403.1]; FSC17_04290 [QIC75772.1]
CBMnc (1): FSC17_07080 [QIC76226.1]